Betaine biosynthesis via choline pathway in Vibrio navarrensis

Class: Amine and polyamine biosynthesis. Proteins placed by automatic annotation (unreviewed entries).

Sub-pathway: betaine from betaine aldehyde
Step 1 of 1: betaine-aldehyde dehydrogenase (EC 1.2.1.8); choline dehydrogenase (EC 1.1.99.1). Genes: betA (EA26_12580, A0A099MEX2)
  betaine aldehyde + NAD(+) + H2O = glycine betaine + NADH + 2 H(+) [RHEA:15305]
  choline + A = betaine aldehyde + AH2 [RHEA:17433]
Step 1 of 1: betaine-aldehyde dehydrogenase (EC 1.2.1.8). Genes: betB (EA26_12585, A0A099LV26)
  betaine aldehyde + NAD(+) + H2O = glycine betaine + NADH + 2 H(+) [RHEA:15305]
  betaine aldehyde + NADP(+) + H2O = glycine betaine + NADPH + 2 H(+) [RHEA:30067]

Not placed at a step:
Other members. Genes: betI (EA26_12590, A0A099LWQ2)
